MapMan bin: Carbohydrate metabolism > starch metabolism > biosynthesis > starch synthase activities > granule-bound starch (amylose) synthase
Species: Zea mays
Database: MapMan bin assignment (PLAZA 5.0)
Identifier: 3.2.2.4.6
Parent bin: Carbohydrate metabolism > starch metabolism > biosynthesis > starch synthase activities

Genes assigned to this bin (2):
- LOC100125638 (granule bound starch synthase IIa precursor)
- LOC541854 (waxy 1)
